Organism: Enhydrobacter aerosaccus. Proteins placed by automatic annotation (unreviewed entries).

Sub-pathway: cob(II)yrinate a,c-diamide from precorrin-2 (aerobic route)
Step 9 of 10: hydrogenobyrinic acid a,c-diamide synthase (glutamine-hydrolyzing) (EC 6.3.5.9). Genes: cobB (SAMN02745126_02511, A0A1T4NX68)
  hydrogenobyrinate + 2 L-glutamine + 2 ATP + 2 H2O = hydrogenobyrinate a,c-diamide + 2 L-glutamate + 2 ADP + 2 phosphate + 2 H(+) [RHEA:12544]

Sub-pathway: adenosylcobalamin from cob(II)yrinate a,c-diamide
Step 2 of 7: corrinoid adenosyltransferase (EC 2.5.1.17). Genes: SAMN02745126_02525 (A0A1T4NZT8)
  2 cob(II)yrinate a,c diamide + reduced [electron-transfer flavoprotein] + 2 ATP = 2 adenosylcob(III)yrinate a,c-diamide + 2 triphosphate + oxidized [electron-transfer flavoprotein] + 3 H(+) [RHEA:11528]
  2 cob(II)alamin + reduced [electron-transfer flavoprotein] + 2 ATP = 2 adenosylcob(III)alamin + 2 triphosphate + oxidized [electron-transfer flavoprotein] + 3 H(+) [RHEA:28671]
Step 2 of 7: corrinoid adenosyltransferase (EC 2.5.1.17). Genes: SAMN02745126_00535 (A0A1T4JWQ3)
  2 cob(II)alamin + reduced [electron-transfer flavoprotein] + 2 ATP = 2 adenosylcob(III)alamin + 2 triphosphate + oxidized [electron-transfer flavoprotein] + 3 H(+) [RHEA:28671]
  2 cob(II)yrinate a,c diamide + reduced [electron-transfer flavoprotein] + 2 ATP = 2 adenosylcob(III)yrinate a,c-diamide + 2 triphosphate + oxidized [electron-transfer flavoprotein] + 3 H(+) [RHEA:11528]
Step 5 of 7: adenosylcobinamide-phosphate guanylyltransferase (EC 2.7.7.62); adenosylcobinamide kinase (EC 2.7.1.156). Genes: SAMN02745126_02894 (A0A1T4PLT5)
  adenosylcob(III)inamide phosphate + GTP + H(+) = adenosylcob(III)inamide-GDP + diphosphate [RHEA:22712]
  adenosylcob(III)inamide + GTP = adenosylcob(III)inamide phosphate + GDP + H(+) [RHEA:15765]
  adenosylcob(III)inamide + ATP = adenosylcob(III)inamide phosphate + ADP + H(+) [RHEA:15769]
Step 7 of 7: adenosylcobinamide-GDP ribazoletransferase (EC 2.7.8.26). Genes: cobS (SAMN02745126_02897, A0A1T4PMH6)
  alpha-ribazole 5'-phosphate + adenosylcob(III)inamide-GDP = adenosylcob(III)alamin 5'-phosphate + GMP + H(+) [RHEA:23560]
  alpha-ribazole + adenosylcob(III)inamide-GDP = adenosylcob(III)alamin + GMP + H(+) [RHEA:16049]

Not placed at a step:
Member: threonine-phosphate decarboxylase (EC 4.1.1.81). Genes: SAMN02745126_02528 (A0A1T4NYZ9)
  O-phospho-L-threonine + H(+) = (R)-1-aminopropan-2-yl phosphate + CO2 [RHEA:11492]
Other members. Genes: SAMN02745126_02513 (A0A1T4NX19), SAMN02745126_02515 (A0A1T4NXI0), SAMN02745126_02516 (A0A1T4NXN3), SAMN02745126_02519 (A0A1T4NXV0), SAMN02745126_02517 (A0A1T4NY38), SAMN02745126_02518 (A0A1T4NY71), cobD (SAMN02745126_02527, A0A1T4NYF9), cobQ (SAMN02745126_02526, A0A1T4NYU5)

Pathway: adenosylcobalamin biosynthesis (cofactor biosynthesis) in Enhydrobacter aerosaccus.
